Regulon: gene32254-v1.0-hybrid targets
Species: Fragaria vesca
Database: PlantRegMap
Method: promoter scan with the factor's binding motif, no further support

Genes with the motif in their promoter (288):
gene00096-v1.0-hybrid, gene00097-v1.0-hybrid, gene00151-v1.0-hybrid, gene00228-v1.0-hybrid, gene00555-v1.0-hybrid, gene00590-v1.0-hybrid, gene00594-v1.0-hybrid, gene00739-v1.0-hybrid, gene01172-v1.0-hybrid, gene01525-v1.0-hybrid, gene01646-v1.0-hybrid, gene01765-v1.0-hybrid, gene01853-v1.0-hybrid, gene02223-v1.0-hybrid, gene02314-v1.0-hybrid, gene02365-v1.0-hybrid, gene02410-v1.0-hybrid, gene02479-v1.0-hybrid, gene02539-v1.0-hybrid, gene02725-v1.0-hybrid, gene03529-v1.0-hybrid, gene03648-v1.0-hybrid, gene03751-v1.0-hybrid, gene03764-v1.0-hybrid, gene03806-v1.0-hybrid,
gene03878-v1.0-hybrid, gene03972-v1.0-hybrid, gene04230-v1.0-hybrid, gene04352-v1.0-hybrid, gene04483-v1.0-hybrid, gene04532-v1.0-hybrid, gene04570-v1.0-hybrid, gene04571-v1.0-hybrid, gene05024-v1.0-hybrid, gene05405-v1.0-hybrid, gene05635-v1.0-hybrid, gene06112-v1.0-hybrid, gene06145-v1.0-hybrid, gene06409-v1.0-hybrid, gene06618-v1.0-hybrid, gene06890-v1.0-hybrid, gene07336-v1.0-hybrid, gene07397-v1.0-hybrid, gene07478-v1.0-hybrid, gene07581-v1.0-hybrid, gene07601-v1.0-hybrid, gene07941-v1.0-hybrid, gene07958-v1.0-hybrid, gene08083-v1.0-hybrid, gene08116-v1.0-hybrid,
gene08134-v1.0-hybrid, gene08246-v1.0-hybrid, gene08457-v1.0-hybrid, gene08499-v1.0-hybrid, gene08617-v1.0-hybrid, gene08863-v1.0-hybrid, gene08913-v1.0-hybrid, gene09177-v1.0-hybrid, gene09236-v1.0-hybrid, gene09305-v1.0-hybrid, gene09379-v1.0-hybrid, gene09383-v1.0-hybrid, gene09396-v1.0-hybrid, gene09510-v1.0-hybrid, gene09638-v1.0-hybrid, gene09705-v1.0-hybrid, gene09883-v1.0-hybrid, gene09938-v1.0-hybrid, gene10416-v1.0-hybrid, gene10812-v1.0-hybrid, gene10847-v1.0-hybrid, gene10975-v1.0-hybrid, gene11165-v1.0-hybrid, gene11334-v1.0-hybrid, gene11387-v1.0-hybrid,
gene11552-v1.0-hybrid, gene11587-v1.0-hybrid, gene11666-v1.0-hybrid, gene11883-v1.0-hybrid, gene11927-v1.0-hybrid, gene11950-v1.0-hybrid, gene11953-v1.0-hybrid, gene12001-v1.0-hybrid, gene12055-v1.0-hybrid, gene12134-v1.0-hybrid, gene12171-v1.0-hybrid, gene12253-v1.0-hybrid, gene12276-v1.0-hybrid, gene12323-v1.0-hybrid, gene12447-v1.0-hybrid, gene12659-v1.0-hybrid, gene12859-v1.0-hybrid, gene12875-v1.0-hybrid, gene12967-v1.0-hybrid, gene13019-v1.0-hybrid, gene13085-v1.0-hybrid, gene13172-v1.0-hybrid, gene13202-v1.0-hybrid, gene13240-v1.0-hybrid, gene13241-v1.0-hybrid,
gene13339-v1.0-hybrid, gene13468-v1.0-hybrid, gene13638-v1.0-hybrid, gene13761-v1.0-hybrid, gene13858-v1.0-hybrid, gene14197-v1.0-hybrid, gene14225-v1.0-hybrid, gene14234-v1.0-hybrid, gene14260-v1.0-hybrid, gene14520-v1.0-hybrid, gene14606-v1.0-hybrid, gene14773-v1.0-hybrid, gene14905-v1.0-hybrid, gene14966-v1.0-hybrid, gene14989-v1.0-hybrid, gene15329-v1.0-hybrid, gene15452-v1.0-hybrid, gene15457-v1.0-hybrid, gene15493-v1.0-hybrid, gene15712-v1.0-hybrid, gene15734-v1.0-hybrid, gene15735-v1.0-hybrid, gene15740-v1.0-hybrid, gene15819-v1.0-hybrid, gene16024-v1.0-hybrid,
gene16069-v1.0-hybrid, gene16115-v1.0-hybrid, gene16138-v1.0-hybrid, gene16424-v1.0-hybrid, gene16444-v1.0-hybrid, gene16508-v1.0-hybrid, gene16509-v1.0-hybrid, gene16579-v1.0-hybrid, gene16580-v1.0-hybrid, gene16779-v1.0-hybrid, gene16931-v1.0-hybrid, gene17080-v1.0-hybrid, gene17432-v1.0-hybrid, gene17446-v1.0-hybrid, gene17927-v1.0-hybrid, gene17956-v1.0-hybrid, gene18090-v1.0-hybrid, gene18126-v1.0-hybrid, gene18146-v1.0-hybrid, gene18239-v1.0-hybrid, gene18276-v1.0-hybrid, gene18277-v1.0-hybrid, gene18416-v1.0-hybrid, gene18614-v1.0-hybrid, gene18717-v1.0-hybrid,
gene18724-v1.0-hybrid, gene18732-v1.0-hybrid, gene18785-v1.0-hybrid, gene18908-v1.0-hybrid, gene18955-v1.0-hybrid, gene19250-v1.0-hybrid, gene19301-v1.0-hybrid, gene19302-v1.0-hybrid, gene19303-v1.0-hybrid, gene19482-v1.0-hybrid, gene19515-v1.0-hybrid, gene19797-v1.0-hybrid, gene19965-v1.0-hybrid, gene19979-v1.0-hybrid, gene20022-v1.0-hybrid, gene20069-v1.0-hybrid, gene20089-v1.0-hybrid, gene20216-v1.0-hybrid, gene20316-v1.0-hybrid, gene20409-v1.0-hybrid, gene20787-v1.0-hybrid, gene20814-v1.0-hybrid, gene21019-v1.0-hybrid, gene21023-v1.0-hybrid, gene21024-v1.0-hybrid,
gene21137-v1.0-hybrid, gene21186-v1.0-hybrid, gene21475-v1.0-hybrid, gene21509-v1.0-hybrid, gene21652-v1.0-hybrid, gene21953-v1.0-hybrid, gene21981-v1.0-hybrid, gene21982-v1.0-hybrid, gene22111-v1.0-hybrid, gene22310-v1.0-hybrid, gene22322-v1.0-hybrid, gene22433-v1.0-hybrid, gene22435-v1.0-hybrid, gene22538-v1.0-hybrid, gene22559-v1.0-hybrid, gene22885-v1.0-hybrid, gene22927-v1.0-hybrid, gene23101-v1.0-hybrid, gene23151-v1.0-hybrid, gene23157-v1.0-hybrid, gene23254-v1.0-hybrid, gene23322-v1.0-hybrid, gene23331-v1.0-hybrid, gene23378-v1.0-hybrid, gene23382-v1.0-hybrid,
gene23436-v1.0-hybrid, gene23437-v1.0-hybrid, gene23490-v1.0-hybrid, gene23552-v1.0-hybrid, gene23758-v1.0-hybrid, gene23822-v1.0-hybrid, gene23823-v1.0-hybrid, gene23884-v1.0-hybrid, gene23918-v1.0-hybrid, gene23934-v1.0-hybrid, gene24140-v1.0-hybrid, gene24302-v1.0-hybrid, gene24783-v1.0-hybrid, gene25187-v1.0-hybrid, gene25210-v1.0-hybrid, gene25265-v1.0-hybrid, gene25403-v1.0-hybrid, gene25547-v1.0-hybrid, gene25710-v1.0-hybrid, gene25721-v1.0-hybrid, gene25722-v1.0-hybrid, gene25836-v1.0-hybrid, gene25880-v1.0-hybrid, gene26036-v1.0-hybrid, gene26170-v1.0-hybrid,
gene26191-v1.0-hybrid, gene26194-v1.0-hybrid, gene26234-v1.0-hybrid, gene26535-v1.0-hybrid, gene26536-v1.0-hybrid, gene26673-v1.0-hybrid, gene26708-v1.0-hybrid, gene26709-v1.0-hybrid, gene26830-v1.0-hybrid, gene26850-v1.0-hybrid, gene27153-v1.0-hybrid, gene27184-v1.0-hybrid, gene27662-v1.0-hybrid, gene27725-v1.0-hybrid, gene27751-v1.0-hybrid, gene27937-v1.0-hybrid, gene27938-v1.0-hybrid, gene27939-v1.0-hybrid, gene28011-v1.0-hybrid, gene28070-v1.0-hybrid, gene28104-v1.0-hybrid, gene28105-v1.0-hybrid, gene28194-v1.0-hybrid, gene28262-v1.0-hybrid, gene28279-v1.0-hybrid,
gene28282-v1.0-hybrid, gene28283-v1.0-hybrid, gene28397-v1.0-hybrid, gene28398-v1.0-hybrid, gene28635-v1.0-hybrid, gene28844-v1.0-hybrid, gene28887-v1.0-hybrid, gene29060-v1.0-hybrid, gene29142-v1.0-hybrid, gene29278-v1.0-hybrid, gene29331-v1.0-hybrid, gene29719-v1.0-hybrid, gene29772-v1.0-hybrid, gene29898-v1.0-hybrid, gene30136-v1.0-hybrid, gene30242-v1.0-hybrid, gene30302-v1.0-hybrid, gene30449-v1.0-hybrid, gene30677-v1.0-hybrid, gene30760-v1.0-hybrid, gene30767-v1.0-hybrid, gene30807-v1.0-hybrid, gene30959-v1.0-hybrid, gene31307-v1.0-hybrid, gene31398-v1.0-hybrid,
gene31620-v1.0-hybrid, gene31696-v1.0-hybrid, gene31778-v1.0-hybrid, gene31815-v1.0-hybrid, gene31965-v1.0-hybrid, gene32092-v1.0-hybrid, gene32129-v1.0-hybrid, gene32282-v1.0-hybrid, gene32430-v1.0-hybrid, gene32603-v1.0-hybrid, gene32616-v1.0-hybrid, gene34432-v1.0-hybrid, gene35004-v1.0-hybrid
